# Pantothenate and CoA biosynthesis - Roseateles sp. DAIF2
KEGG pathway kia00770
Organism: Roseateles sp. DAIF2 (Prokaryotes > Bacteria > Betaproteobacteria > Roseateles)
Projected from a reference pathway through KEGG orthologs, so not all of it need apply to this organism.
Class: Metabolism > Metabolism of cofactors and vitamins

[Coenzyme A biosynthesis, pantothenate => CoA (module M00120, complete in this genome)]
1. Pantothenate => D-4'-Phosphopantothenate. ATP + Pantothenate <=> ADP + D-4'-Phosphopantothenate (R03018, EC 2.7.1.33). Catalysed by type III pantothenate kinase: G8A07_24220.
2. D-4'-Phosphopantothenate => (R)-4'-Phosphopantothenoyl-L-cysteine. CTP + D-4'-Phosphopantothenate + L-Cysteine <=> CMP + Diphosphate + (R)-4'-Phosphopantothenoyl-L-cysteine (R04231, EC 6.3.2.5). Catalysed by phosphopantothenoylcysteine decarboxylase / phosphopantothenate---cysteine ligase: coaBC (G8A07_16870).
3. (R)-4'-Phosphopantothenoyl-L-cysteine => Pantetheine 4'-phosphate. (R)-4'-Phosphopantothenoyl-L-cysteine <=> Pantetheine 4'-phosphate + CO2 (R03269, EC 4.1.1.36). Catalysed by phosphopantothenoylcysteine decarboxylase / phosphopantothenate---cysteine ligase: coaBC.
4. Pantetheine 4'-phosphate <=> Dephospho-CoA. ATP + Pantetheine 4'-phosphate <=> Diphosphate + Dephospho-CoA (R03035, EC 2.7.7.3). Catalysed by pantetheine-phosphate adenylyltransferase: coaD (G8A07_22710).
5. Dephospho-CoA => CoA. ATP + Dephospho-CoA <=> ADP + CoA (R00130, EC 2.7.1.24). Catalysed by dephospho-CoA kinase: G8A07_06190.

[Pyrimidine degradation, uracil => beta-alanine, thymine => 3-aminoisobutanoate (module M00046, complete in this genome)]
1. Uracil <=> 5,6-Dihydrouracil. 5,6-Dihydrouracil + NAD+ <=> Uracil + NADH + H+ (R00977, EC 1.3.1.1). Catalysed by dihydropyrimidine dehydrogenase (NAD+) subunit PreT: G8A07_11090; dihydropyrimidine dehydrogenase (NAD+) subunit PreA: preA (G8A07_11085).
2. 5,6-Dihydrouracil => 3-Ureidopropionate. 5,6-Dihydrouracil + H2O <=> 3-Ureidopropionate (R02269, EC 3.5.2.2). Catalysed by dihydropyrimidinase: hydA (G8A07_11075).
3. 3-Ureidopropionate => beta-Alanine. 3-Ureidopropionate + H2O <=> beta-Alanine + CO2 + Ammonia (R00905, EC 3.5.1.6). Catalysed by beta-ureidopropionase / N-carbamoyl-L-amino-acid hydrolase: G8A07_11070.
4. New starting compound: Thymine => (R)-5,6-Dihydrothymine. (R)-5,6-Dihydrothymine + NAD+ <=> Thymine + NADH + H+ (R11026, EC 1.3.1.1). Catalysed by dihydropyrimidine dehydrogenase (NAD+) subunit PreT: G8A07_11090; dihydropyrimidine dehydrogenase (NAD+) subunit PreA: preA.
5. (R)-5,6-Dihydrothymine => (R)-3-Ureidoisobutyrate. (R)-5,6-Dihydrothymine + H2O <=> (R)-3-Ureidoisobutyrate (R03055, EC 3.5.2.2). Catalysed by dihydropyrimidinase: hydA.
6. (R)-3-Ureidoisobutyrate => (R)-3-Amino-2-methylpropanoate. (R)-3-Ureidoisobutyrate + H2O <=> (R)-3-Amino-2-methylpropanoate + CO2 + Ammonia (R04666, EC 3.5.1.6). Catalysed by beta-ureidopropionase / N-carbamoyl-L-amino-acid hydrolase: G8A07_11070.

[Pantothenate biosynthesis, valine/L-aspartate => pantothenate (module M00119, partly present)]
1. L-Valine <=> 3-Methyl-2-oxobutanoic acid. L-Valine + 2-Oxoglutarate <=> 3-Methyl-2-oxobutanoic acid + L-Glutamate (R01214, EC 2.6.1.42). Catalysed by branched-chain amino acid aminotransferase: G8A07_01650.
2. 3-Methyl-2-oxobutanoic acid => 2-Dehydropantoate. 5,10-Methylenetetrahydrofolate + 3-Methyl-2-oxobutanoic acid + H2O <=> Tetrahydrofolate + 2-Dehydropantoate (R01226, EC 2.1.2.11). Catalysed by 3-methyl-2-oxobutanoate hydroxymethyltransferase: panB (G8A07_01100).
3. 2-Dehydropantoate <=> (R)-Pantoate. (R)-Pantoate + NADP+ <=> 2-Dehydropantoate + NADPH + H+ (R02472, EC 1.1.1.169). Catalysed by 2-dehydropantoate 2-reductase: G8A07_18885, G8A07_20455, G8A07_25120.
4. New starting compound: L-Aspartate => beta-Alanine. Reaction R00489. No gene is listed for this step.
5. (R)-Pantoate + beta-Alanine => Pantothenate. ATP + (R)-Pantoate + beta-Alanine <=> AMP + Diphosphate + Pantothenate (R02473, EC 6.3.2.1). Catalysed by pantoate--beta-alanine ligase: G8A07_01105.

[Further reactions]
* 3-Aminopropanal => beta-Alanine. 3-Aminopropanal + NAD+ + H2O <=> beta-Alanine + NADH + H+ (R00904, EC 1.2.1.3). Catalysed by aldehyde dehydrogenase (NAD+): G8A07_04280.
* CoA + Apo-[acyl-carrier protein] => Acyl-carrier protein + Adenosine 3',5'-bisphosphate. CoA + Apo-[acyl-carrier protein] <=> Adenosine 3',5'-bisphosphate + Acyl-carrier protein (R01625, EC 2.7.8.7, 2.7.8.-). Catalysed by holo-[acyl-carrier protein] synthase: G8A07_07365; 4'-phosphopantetheinyl transferase: G8A07_12170.
* Pyruvate => (S)-2-Acetolactate. (S)-2-Acetolactate + CO2 <=> 2 Pyruvate (R00226, EC 2.2.1.6). Catalysed by acetolactate synthase I/II/III large subunit: ilvB (G8A07_17220), G8A07_18790, G8A07_19890; acetolactate synthase I/III small subunit: ilvN (G8A07_19885).
* (S)-2-Acetolactate => (R)-2,3-Dihydroxy-3-methylbutanoate. (R)-2,3-Dihydroxy-3-methylbutanoate + NADP+ <=> (S)-2-Acetolactate + NADPH + H+ (R04439, EC 1.1.1.86). Catalysed by ketol-acid reductoisomerase: ilvC (G8A07_19880).
* (R)-2,3-Dihydroxy-3-methylbutanoate => 3-Methyl-2-oxobutanoic acid. (R)-2,3-Dihydroxy-3-methylbutanoate <=> 3-Methyl-2-oxobutanoic acid + H2O (R04441, EC 4.2.1.9). Catalysed by dihydroxy-acid dehydratase: ilvD (G8A07_10860).
* Pantetheine => Pantetheine 4'-phosphate. ATP + Pantetheine <=> ADP + Pantetheine 4'-phosphate (R02971, EC 2.7.1.33). Catalysed by type III pantothenate kinase: G8A07_24220.
* N-((R)-Pantothenoyl)-L-cysteine => (R)-4'-Phosphopantothenoyl-L-cysteine. ATP + N-((R)-Pantothenoyl)-L-cysteine <=> ADP + (R)-4'-Phosphopantothenoyl-L-cysteine (R04391, EC 2.7.1.33). Catalysed by type III pantothenate kinase: G8A07_24220.

[Modules complete in this genome]
* Valine/isoleucine biosynthesis, pyruvate => valine / 2-oxobutanoate => isoleucine (M00019)
* Pyrimidine degradation, uracil => beta-alanine, thymine => 3-aminoisobutanoate (M00046)
* Coenzyme A biosynthesis, pantothenate => CoA (M00120)
